Proline degradation in Sulfuriflexus mobilis aks1

Genome GCF_003967195.1 (Gammaproteobacteria); 1 of 2 orthologous groups present.

- AdhE, Succinate-semialdehyde dehydrogenase (COG1012; EC 1.2.1.16): EL386_RS12180 (WP_197722082.1, 478 aa)
  (1) succinate semialdehyde + NADP(+) + H2O = succinate + NADPH + 2 H(+). (2) succinate semialdehyde + NAD(+) + H2O = succinate + NADH + 2 H(+)
Not found in this genome: PutA (COG0506)
